# Phytohormone action (part 2 of 2)

Organism: Triticum aestivum
Source: MapMan bin assignment (PLAZA 5.0)

Phytohormone action > brassinosteroid, continued:
- LOC123039913 (cytochrome P450 85A1-like)
- LOC123055292 (probable serine/threonine-protein kinase BSK3)
- LOC123113193 (serine/threonine-protein phosphatase BSL2 homolog)
- LOC123115398 (shaggy-related protein kinase GSK2)
- LOC123122715 (serine/threonine-protein phosphatase BSL2 homolog)
- LOC123074984 (steroid 5-alpha-reductase DET2-like)
- LOC123077725 (inactive TPR repeat-containing thioredoxin TTL3)
- LOC123131093 (protein BZR1 homolog 3)
- LOC123077333 (brassinosteroid LRR receptor kinase BRL2-like)
- LOC123093620 (serine/threonine-protein kinase BSK1-2)
- LOC123060687 (inactive TPR repeat-containing thioredoxin TTL3)
- LOC123038724 (cytochrome P450 85A1-like)
- LOC123060608 (protein BZR1 homolog 2)
- LOC123060318 (brassinosteroid LRR receptor kinase BRL2-like)
- LOC123098154 (cytochrome P450 90B2)
- LOC123119282 (serine/threonine-protein phosphatase BSL2 homolog)
- LOC123187724 (cytochrome P450 734A5)
- LOC123069203 (inactive TPR repeat-containing thioredoxin TTL3)
- LOC123123383 (serine/threonine-protein kinase BSK2)
- LOC123051824 (cytochrome P450 734A5)
- LOC123157332 (probable serine/threonine-protein kinase BSK3)
- LOC123092868 (cytochrome P450 90B2)
- LOC123105824 (serine/threonine-protein kinase BSK1-2)
- LOC123076675 (cytochrome P450 90B2-like)
- LOC123043103 (cytochrome P450 85A1)
- LOC123123547 (serine/threonine-protein kinase BSK5)
- LOC123051001 (cytochrome P450 85A1)
- LOC123103440 (brassinosteroid LRR receptor kinase BRL1)
- LOC123066933 (cytochrome P450 90B2-like)
- LOC123103027 (cytochrome P450 90A4)
- LOC123074201 (protein BRASSINAZOLE-RESISTANT 2)
- LOC123155934 (LRR receptor kinase BAK1)
- LOC123075711 (brassinosteroid LRR receptor kinase BRI1-like)
- LOC123111428 (serine/threonine-protein phosphatase BSL1 homolog)
- LOC123077398 (cytochrome P450 90D2)
- LOC780624 (brassinosteroid LRR receptor kinase BRI1)

Phytohormone action > cytokinin (261):
LOC123147959, LOC123099330, LOC123143400, LOC123063369, LOC123050132, LOC123094293, LOC123089871, LOC123126254, LOC123128776, LOC123154645, LOC123180738, LOC123046361, LOC123062219, LOC123165447, LOC123172518, LOC123161772, LOC123121452, LOC123190998, LOC123057975, LOC123087086, LOC123082481, LOC123053388, LOC123098787, TraesCS5B03G0873000, TraesCS4D03G0601200,
TraesCS4A03G0761000, LOC123079047, LOC123045860, LOC123082494, TraesCS2A03G0771400, LOC123058082, LOC123139134, LOC123082491, LOC101290611, LOC123082485, LOC123175463, LOC123086233, LOC123083587, LOC123157354, LOC123072395, TraesCS6D03G0046300, LOC123087847, LOC123153308, LOC123070964, LOC123054215, LOC123144042, LOC123074281, TraesCS6A03G0609400, LOC123149494, LOC123087481,
LOC123158090, LOC123094183, LOC123181824, LOC123074275, LOC123145915, LOC123157634, LOC101664693, LOC123172521, LOC123170891, LOC101290595, LOC123065576, LOC123070388, LOC123058083, LOC123061942, LOC123120515, LOC123090879, LOC123066514, LOC123185751, LOC123158505, LOC100873111, LOC123095076, LOC123129192, LOC123046279, TraesCS7A03G1240800, LOC123099424,
LOC123086205, LOC123099331, LOC123062810, LOC123090212, LOC778381, LOC123094187, LOC123190105, LOC123190107, LOC123117873, LOC123047346, LOC123187636, LOC123166002, LOC123065141, LOC123053593, LOC123150629, LOC123181110, LOC123153780, LOC123046359, TraesCS7D03G0333200, LOC123079353, LOC123079993, LOC101290612, TraesCSU03G0346600, LOC123101319, TraesCS4A03G1213800,
LOC123161849, LOC123054214, LOC123041675, LOC123093512, LOC123136533, LOC123094180, LOC123130341, LOC123185740, LOC123171385, LOC123094179, LOC123134257, LOC123130577, LOC123107637, LOC123054212, TraesCS7D03G1183400, LOC123087390, LOC123070021, LOC123094184, LOC100682456, LOC123046362, LOC123123922, LOC123041799, LOC123078846, LOC123095904, TraesCS4D03G0015100,
LOC123107636, LOC123087391, LOC123054211, LOC123186183, LOC123087385, LOC123143017, LOC123117720, LOC123080320, LOC101290680, LOC123082392, LOC123055148, LOC123085123, LOC123094181, LOC123053961, LOC123048822, LOC123114455, LOC123048821, LOC123125354, TraesCS7B03G1137400, LOC123086777, TraesCSU03G0295500, LOC123121802, LOC123172523, LOC123143016, LOC123065219,
LOC123112988, TraesCS7D03G1240600, LOC123071652, LOC123088143, LOC123067418, LOC123146353, LOC123063128, LOC123090540, LOC123108136, LOC123070635, LOC123061373, LOC101290678, LOC123100273, LOC123150032, LOC123099325, LOC123141549, LOC123084100, LOC123128425, LOC123099323, LOC123063416, LOC123049646, LOC101290602, LOC123112989, LOC123046080, LOC123082488,
LOC101290601, LOC123099320, LOC123144059, LOC123169796, LOC123149681, LOC123103029, LOC123099322, LOC123080639, LOC123078479, LOC123087380, LOC123114770, LOC123158466, LOC123120307, LOC101290606, TraesCS4B03G0022100, LOC123166546, LOC123087480, LOC123113215, LOC123043852, LOC123157033, LOC123046358, LOC123092914, LOC123131651, LOC123117349, LOC123111217,
LOC123128816, TraesCS4B03G0022200, LOC123150627, LOC123099329, LOC123083582, LOC123180731, LOC123049655, TraesCS4D03G0016500, TraesCS6D03G0388100, LOC123081587, TraesCS4D03G0016300, TraesCS1D03G0858900, LOC123080746, LOC123094176, LOC123172517, TraesCS1B03G0149400, LOC123135442, TraesCSU03G0055100, LOC123182673, LOC101290671, LOC123159351, LOC123169883, LOC123185860, LOC123165931, LOC123154057,
LOC123159468, TraesCS7A03G1240500, LOC123140692, LOC123058494, LOC123129345, LOC123063562, LOC123138293, LOC123080662, LOC123154472, LOC123084560, LOC100682455, LOC123074137, LOC123115278, LOC123157732, LOC123095593, LOC542876, LOC123067448, LOC123094189, LOC123155981, LOC123061754, LOC123072042, LOC123171406, LOC123145547, LOC123132461, LOC123183363,
TraesCS3A03G0313600, LOC123099319, LOC123041050, LOC123041684, LOC123147499, LOC123175018, LOC123170890, LOC123181086, LOC123087381, LOC123042193, LOC123158464

Phytohormone action > ethylene (129):
- LOC123110043 (probable ethylene response sensor 1)
- LOC123127290 (EIN3-binding F-box protein 1)
- LOC123099646 (1-aminocyclopropane-1-carboxylate oxidase)
- LOC123105450 (protein RTE1-HOMOLOG)
- LOC123138394 (1-aminocyclopropane-1-carboxylate oxidase 1)
- LOC123145674 (ethylene receptor 4-like)
- TraesCS3A03G0642800
- LOC123166803 (1-aminocyclopropane-1-carboxylate oxidase 1-like)
- LOC123121703 (1-aminocyclopropane-1-carboxylate oxidase 1)
- LOC123049462 (ETHYLENE INSENSITIVE 3-like 5 protein)
- LOC123046237 (1-aminocyclopropane-1-carboxylate synthase)
- LOC123058928 (protein AUXIN-REGULATED GENE INVOLVED IN ORGAN SIZE)
- LOC123119017 (probable ethylene response sensor 1)
- LOC123080101 (protein AUXIN-REGULATED GENE INVOLVED IN ORGAN SIZE)
- LOC123090549 (serine/threonine-protein kinase CTR1)
- LOC123070374 (protein REVERSION-TO-ETHYLENE SENSITIVITY1)
- LOC123146222 (ethylene receptor 3)
- LOC123122428 (tetratricopeptide repeat protein 1)
- LOC123163108 (1-aminocyclopropane-1-carboxylate oxidase 1)
- LOC123141724 (ethylene receptor 4-like)
- LOC123141957 (ETHYLENE INSENSITIVE 3-like 5 protein)
- LOC123112615 (1-aminocyclopropane-1-carboxylate oxidase)
- LOC123092439 (ethylene-overproduction protein 1)
- LOC123078831 (protein REVERSION-TO-ETHYLENE SENSITIVITY1)
- LOC123112908 (tetratricopeptide repeat protein 1)
- LOC123097603 (protein ETHYLENE-INSENSITIVE 3-like 1a)
- LOC123186873 (ethylene receptor 2)
- LOC123128554 (ethylene receptor 4-like)
- LOC123130882 (ethylene receptor 4-like)
- LOC123043751 (protein ETHYLENE-INSENSITIVE 2-like)
- LOC123103934 (1-aminocyclopropane-1-carboxylate oxidase 1)
- LOC123064987 (1-aminocyclopropane-1-carboxylate synthase 7)
- LOC123128530 (1-aminocyclopropane-1-carboxylate oxidase 3)
- LOC123148051 (1-aminocyclopropane-1-carboxylate oxidase 1)
- LOC123103933 (1-aminocyclopropane-1-carboxylate oxidase 1)
- LOC123136942 (EIN3-binding F-box protein 1)
- LOC123047414 (ETO1-like protein 1)
- LOC123093033 (protein AUXIN-REGULATED GENE INVOLVED IN ORGAN SIZE)
- LOC123049422 (protein AUXIN-REGULATED GENE INVOLVED IN ORGAN SIZE)
- LOC123156701 (ETHYLENE INSENSITIVE 3-like 3 protein)
- LOC123191052 (ETO1-like protein 1)
- LOC123051514 (protein ETHYLENE-INSENSITIVE 3-like 2)
- LOC123120663 (protein ETHYLENE-INSENSITIVE 2)
- LOC123103290 (protein ETHYLENE-INSENSITIVE 2)
- LOC123092263 (protein ETHYLENE-INSENSITIVE 3-like 1a)
- LOC123113571 (probable ethylene response sensor 2)
- LOC123187434 (protein ETHYLENE-INSENSITIVE 3-like 2)
- LOC123071694 (ETHYLENE INSENSITIVE 3-like 5 protein)
- LOC123158434 (1-aminocyclopropane-1-carboxylate oxidase 1)
- LOC123164581 (uncharacterized membrane protein At1g75140)
- LOC123074124 (1-aminocyclopropane-1-carboxylate synthase 7)
- LOC123058897 (ETHYLENE INSENSITIVE 3-like 5 protein)
- LOC123150237 (uncharacterized membrane protein At1g75140)
- LOC543237 (1-aminocyclopropane-1-carboxylate synthase)
- TraesCS4D03G0017000
- LOC123112163 (1-aminocyclopropane-1-carboxylate oxidase 1)
- LOC123148196 (EIN3-binding F-box protein 1)
- LOC123097760 (ethylene-overproduction protein 1)
- TraesCS5A03G0657600
- LOC123094397 (1-aminocyclopropane-1-carboxylate synthase 1)
- LOC123050916 (ethylene receptor 2)
- LOC123164801 (ETHYLENE INSENSITIVE 3-like 3 protein)
- LOC123189996 (1-aminocyclopropane-1-carboxylate synthase)
- TraesCS4A03G0760700
- LOC123128531 (1-aminocyclopropane-1-carboxylate oxidase 3)
- LOC123113736 (protein RTE1-HOMOLOG)
- LOC123138397 (1-aminocyclopropane-1-carboxylate oxidase 1)
- LOC123121930 (ETHYLENE INSENSITIVE 3-like 3 protein)
- LOC123191167 (1-aminocyclopropane-1-carboxylate oxidase)
- LOC123101921 (probable ethylene response sensor 1)
- LOC123144365 (EIN3-binding F-box protein 1)
- LOC123075104 (ETHYLENE INSENSITIVE 3-like 5 protein)
- LOC123145647 (1-aminocyclopropane-1-carboxylate oxidase 1)
- LOC123191186 (1-aminocyclopropane-1-carboxylate oxidase)
- LOC123131506 (1-aminocyclopropane-1-carboxylate oxidase-like)
- LOC123096193 (uncharacterized LOC123096193)
- LOC123099519 (1-aminocyclopropane-1-carboxylate synthase 1)
- LOC123095803 (protein ETHYLENE-INSENSITIVE 2)
- LOC123128527 (1-aminocyclopropane-1-carboxylate oxidase 1)
- LOC123134621 (1-aminocyclopropane-1-carboxylate oxidase 3)
- LOC123041479 (ETHYLENE INSENSITIVE 3-like 5 protein)
- LOC543446 (probable ethylene response sensor 1)
- LOC123057967 (1-aminocyclopropane-1-carboxylate synthase 7)
- LOC123087171 (protein ETHYLENE-INSENSITIVE 2)
- LOC123134750 (putative ETHYLENE INSENSITIVE 3-like 4 protein)
- LOC123112162 (1-aminocyclopropane-1-carboxylate oxidase 1)
- TraesCS4A03G0607500
- LOC123104647 (tetratricopeptide repeat protein 1)
- LOC123145648 (1-aminocyclopropane-1-carboxylate oxidase 1)
- LOC123180500 (1-aminocyclopropane-1-carboxylate oxidase)
- LOC123171580 (EIN3-binding F-box protein 1)
- LOC123185562 (ETHYLENE INSENSITIVE 3-like 5 protein)
- LOC123043014 (ethylene receptor 2)
- LOC123129050 (ethylene receptor 3)
- LOC123139914 (ethylene receptor 3)
- LOC123082206 (1-aminocyclopropane-1-carboxylate oxidase)
- LOC123041439 (protein AUXIN-REGULATED GENE INVOLVED IN ORGAN SIZE)
- LOC123180499 (1-aminocyclopropane-1-carboxylate oxidase)
- LOC123180567 (probable ethylene response sensor 2)
- TraesCS4A03G0274300
- LOC123106155 (protein ETHYLENE-INSENSITIVE 2)
- LOC123191724 (probable ethylene response sensor 2)
- LOC123169960 (protein AUXIN-REGULATED GENE INVOLVED IN ORGAN SIZE-like)
- LOC123089738 (protein ETHYLENE-INSENSITIVE 2)
- LOC123111481 (protein ETHYLENE-INSENSITIVE 2)
- LOC123082324 (1-aminocyclopropane-1-carboxylate synthase 1)
- LOC123170011 (1-aminocyclopropane-1-carboxylate oxidase 1)
- LOC123090790 (protein ETHYLENE-INSENSITIVE 2-like)
- LOC123087683 (probable ethylene response sensor 1)
- LOC123085592 (ethylene-overproduction protein 1)
- LOC123088325 (uncharacterized membrane protein At1g75140)
- LOC123112607 (1-aminocyclopropane-1-carboxylate oxidase)
- LOC123138395 (1-aminocyclopropane-1-carboxylate oxidase 1)
- LOC123185517 (protein AUXIN-REGULATED GENE INVOLVED IN ORGAN SIZE)
- LOC123090800 (probable ethylene response sensor 1)
- LOC123066083 (protein ORGAN SIZE RELATED 1)
- TraesCS5B03G1278800
- LOC123138396 (1-aminocyclopropane-1-carboxylate oxidase 1)
- LOC123091206 (uncharacterized LOC123091206)
- LOC123138421 (ethylene receptor 4)
- LOC123134445 (ethylene receptor 4-like)
- LOC123121702 (1-aminocyclopropane-1-carboxylate oxidase 1)
- LOC123151202 (ETHYLENE INSENSITIVE 3-like 3 protein)
- LOC123087163 (probable ethylene response sensor 1)
- LOC123155547 (EIN3-binding F-box protein 1)
- LOC123055215 (ETO1-like protein 1)
- LOC123043638 (protein ETHYLENE-INSENSITIVE 3-like 2)
- TraesCS5B03G0692500
- LOC123145650 (1-aminocyclopropane-1-carboxylate oxidase 1)

Phytohormone action > gibberellin (159):
LOC123172836, LOC123088429, LOC123058911, LOC123186485, LOC123042617, LOC123081693, LOC123056499, LOC123070818, LOC123190213, LOC123120380, LOC123185940, LOC123095833, LOC123055631, LOC123191848, LOC123085770, LOC123048255, LOC123171483, LOC123177882, LOC100415837, LOC123091323, LOC123148035, LOC123170018, TraesCS5B03G0400300, TraesCS2D03G1203500, LOC123181256,
LOC123069032, LOC123062094, LOC123168202, LOC123041446, LOC123171287, LOC123071805, LOC123152475, LOC100037602, LOC123149977, LOC123060271, LOC123161689, LOC123149797, LOC123040053, LOC123066068, LOC100286848, LOC123039521, LOC123055484, LOC123041900, LOC101290635, LOC123048259, LOC123120383, LOC100859955, TraesCS3A03G0116100, LOC123187001, LOC123137190,
LOC123094658, LOC123041946, LOC123086650, LOC123098690, LOC123089506, LOC123040050, LOC123116170, LOC123176424, LOC123046477, LOC123078665, LOC123159694, LOC123046473, LOC123107348, LOC123158271, LOC123190211, LOC100873147, LOC780607, LOC123098681, TraesCS2B03G1143700, LOC123132455, LOC123051542, LOC123111344, LOC123041121, LOC123040056, LOC123098653,
LOC123061592, LOC123093081, LOC123108367, LOC123040057, LOC123149798, LOC123080128, TraesCS4A03G1172500, LOC123039360, LOC123186463, LOC123087136, LOC123150622, TraesCS2B03G1133500, LOC101290689, LOC123042578, LOC123166683, LOC123184297, LOC123089307, LOC123075122, LOC123181247, LOC123184306, LOC123060640, TraesCS7D03G0220300, LOC100286847, LOC123055050, LOC123055901,
LOC123068510, LOC123095565, LOC123095124, LOC123043671, LOC123103151, LOC123100563, LOC123070223, LOC123054327, LOC123041883, LOC123055338, LOC123191490, LOC123162804, LOC100873131, LOC123060031, LOC123090825, LOC543325, LOC123097572, LOC123062941, LOC123041882, LOC123087426, LOC123180778, LOC123096101, LOC123075123, LOC123103150, LOC123182385,
LOC123166200, LOC123048260, LOC101290665, LOC123181987, LOC123184292, LOC123172534, LOC123100208, LOC123133218, LOC123096296, LOC123160464, LOC123068514, LOC123164860, LOC101664699, LOC123152052, LOC123050317, LOC123090479, LOC123176413, LOC123161877, LOC123039367, LOC100873132, LOC123187464, LOC123153643, LOC123038992, LOC123049868, LOC543327,
LOC123096509, LOC543326, LOC100873134, LOC123184304, LOC123191849, LOC123040055, LOC123092232, LOC100873133, LOC123060485

Phytohormone action > jasmonic acid (89):
LOC123187957, LOC123093384, LOC123085381, LOC123052098, LOC123098181, LOC123069272, LOC100682512, LOC123186455, LOC123111159, LOC123142935, LOC123042553, LOC123135087, LOC123183299, LOC123128593, LOC123121284, LOC123093394, LOC100682441, LOC123071482, LOC123127315, LOC123058366, LOC123092658, LOC123182780, LOC123062627, LOC123152042, LOC123085113,
LOC123062662, LOC123113437, LOC123186453, LOC123122955, LOC123091696, LOC123190099, LOC123060705, LOC123046353, LOC123054202, TraesCS4D03G0806500, LOC123114594, LOC123144392, LOC123120219, LOC123098668, LOC123159727, LOC123119305, LOC123119080, LOC123135477, LOC123145716, LOC123092902, TraesCS2B03G1410300, LOC123103009, LOC123105146, LOC123101959, LOC123084707,
LOC123105815, LOC123110078, LOC123044219, LOC123136741, LOC123058066, LOC123142111, LOC123148574, LOC123132647, LOC123098882, LOC123064325, LOC123164276, LOC123144225, LOC123167237, LOC123079819, LOC123098654, LOC123138464, LOC123159032, LOC123189338, LOC123182186, LOC123079785, LOC123093611, LOC123069945, LOC123045591, TraesCS5B03G1186700, LOC123136979,
LOC123088641, LOC543090, LOC123053431, LOC123050483, LOC123111729, LOC123097963, LOC123169172, LOC123085112, LOC123100130, LOC123148870, LOC123084716, LOC123103512, LOC123148866, LOC123086352

Phytohormone action > salicylic acid (18):
LOC123041745 LOC123054098 LOC123060358 LOC123062173 LOC123068888 LOC123077414 LOC123079289 LOC123087323 LOC123090612 LOC123095651 LOC123103578 LOC123111778 LOC123121341 LOC123131880 LOC123135855 LOC123185801 TraesCS4A03G1182600 TraesCS7D03G0041900

Phytohormone action > strigolactone (57):
- LOC123054247 (carotenoid cleavage dioxygenase 7, chloroplastic)
- LOC123173677 (cytochrome P450 711A1)
- LOC123056731 (carotenoid cleavage dioxygenase 8 homolog B, chloroplastic-like)
- LOC123148020 (cytochrome P450 711A1)
- LOC123164721 (beta-carotene isomerase D27, chloroplastic)
- LOC123111423 (protein DWARF 53)
- LOC123120536 (protein DWARF 53)
- LOC123189179 (protein SMAX1-LIKE 3)
- LOC123156568 (cytochrome P450 711A1-like)
- LOC123096667 (protein DWARF 53)
- TraesCS3B03G1131400
- LOC123191449 (carotenoid cleavage dioxygenase 8 homolog A, chloroplastic-like)
- LOC123167326 (F-box/kelch-repeat protein SKIP25)
- LOC123063284 (protein SRG1)
- LOC123084994 (strigolactone esterase D14)
- LOC123177310 (cytochrome P450 711A1)
- LOC123072238 (protein SRG1)
- LOC123096448 (protein SMAX1-LIKE 3)
- TraesCS3A03G0981900
- LOC123053262 (protein SMAX1-LIKE 3)
- LOC123148636 (beta-carotene isomerase D27, chloroplastic)
- LOC123086511 (protein SMAX1-LIKE 3)
- LOC123098355 (strigolactone esterase D14)
- LOC123056732 (carotenoid cleavage dioxygenase 8 homolog B, chloroplastic-like)
- LOC123190133 (carotenoid cleavage dioxygenase 7, chloroplastic)
- LOC123154543 (protein SMAX1-like)
- LOC123083133 (cytochrome P450 711A1)
- TraesCS3D03G0916900
- LOC123144410 (cytochrome P450 711A1)
- LOC123152496 (F-box/kelch-repeat protein SKIP25)
- LOC123098778 (cytochrome P450 711A1)
- LOC123127338 (cytochrome P450 711A1-like)
- TraesCS7D03G0240500
- LOC123093501 (cytochrome P450 711A1)
- LOC123156446 (protein SMAX1-like)
- LOC123046402 (carotenoid cleavage dioxygenase 7, chloroplastic-like)
- LOC123065607 (carotenoid cleavage dioxygenase 8 homolog B, chloroplastic)
- LOC123103232 (protein DWARF 53)
- LOC123157236 (beta-carotene isomerase D27, chloroplastic)
- LOC123080479 (protein SRG1)
- LOC123074700 (carotenoid cleavage dioxygenase 8 homolog B, chloroplastic)
- LOC123164101 (protein SMAX1-like)
- LOC123093070 (strigolactone esterase D14)
- LOC123058519 (carotenoid cleavage dioxygenase 8 homolog B, chloroplastic)
- LOC123165407 (cytochrome P450 711A1)
- TraesCS4B03G0961900
- LOC123149901 (F-box/LRR-repeat MAX2 homolog)
- LOC123091485 (protein SMAX1-LIKE 3)
- LOC123086341 (protein DWARF 53-LIKE)
- LOC123159168 (F-box/kelch-repeat protein SKIP25)
- LOC123091704 (protein DWARF 53)
- LOC123137026 (cytochrome P450 711A1)
- LOC123157129 (F-box/LRR-repeat MAX2 homolog)
- LOC123067326 (cytochrome P450 711A1)
- LOC123059241 (cytochrome P450 711A1)
- LOC123045425 (protein SMAX1-LIKE 3)
- LOC123067325 (carotenoid cleavage dioxygenase 8 homolog B, chloroplastic)

Identifier: 11
Child terms with annotated genes: Phytohormone action > abscisic acid (121); Phytohormone action > signalling peptides (557); Phytohormone action > auxin (321); Phytohormone action > brassinosteroid (119); Phytohormone action > cytokinin (261); Phytohormone action > ethylene (129); Phytohormone action > gibberellin (159); Phytohormone action > jasmonic acid (89); Phytohormone action > salicylic acid (18); Phytohormone action > strigolactone (57)
